Fructose and mannose metabolism in Brachyspira aalborgi PC390II
Subsystem of AGORA2 Brachyspira aalborgi PC390II, a genome-scale metabolic model of Brachyspira aalborgi PC390II, version 2.01. It holds 9 reactions and 10 genes.

1. D-Fructose 1-Phosphate D-Glyceraldehyde-3-Phosphate-Lyase (FBA2), EC 4.1.2.13
   D-Fructose 1-phosphate ⇌ Dihydroxyacetone phosphate + D-Glyceraldehyde  (cytosol)
   Genes: Brachyspira_aalborgi_PC390II__.RAST.CDS.1106 or Brachyspira_aalborgi_PC390II__.RAST.CDS.1538
   Rhea 30854; KEGG R02568; MetaNetX MNXR99460

2. L-fuculose 1-phosphate aldolase (FCLPA), EC 4.1.2.17
   L-Fuculose 1-phosphate ⇌ Dihydroxyacetone phosphate + (S)-lactaldehyde  (cytosol)
   Genes: Brachyspira_aalborgi_PC390II__.RAST.CDS.1098
   MetaNetX MNXR82812

3. Hexokinase (D-Mannose:ATP) (HEX4), EC 2.7.1.1, 2.7.1.7
   ATP + D-Mannose → ADP + H+ + D-Mannose 6-phosphate  (cytosol)
   Rhea 11031; KEGG R01326; MetaNetX MNXR95795

4. Mannose-6-Phosphate Isomerase (MAN6PI), EC 5.3.1.8
   D-Mannose 6-phosphate ⇌ D-Fructose 6-phosphate  (cytosol)
   Genes: Brachyspira_aalborgi_PC390II__.RAST.CDS.320 or Brachyspira_aalborgi_PC390II__.RAST.CDS.2319
   KEGG R01819; MetaNetX MNXR101382

5. Phosphomannomutase (PMANM), EC 5.4.2.8
   D-Mannose 1-phosphate ⇌ D-Mannose 6-phosphate  (cytosol)
   Genes: Brachyspira_aalborgi_PC390II__.RAST.CDS.23
   Rhea 11143; KEGG R01818; MetaNetX MNXR101729

6. Hexokinase (D-Fructose:ATP) (HEX7), EC 2.7.1.1, 2.7.1.4
   ATP + D-Fructose → ADP + D-Fructose 6-phosphate + H+  (cytosol)
   Genes: Brachyspira_aalborgi_PC390II__.RAST.CDS.329
   KEGG R00867; MetaNetX MNXR100614

7. Mannose-1-Phosphate Guanylyltransferase (GDP) (MAN1PT2), EC 2.7.7.22
   GDP + H+ + D-Mannose 1-phosphate → GDP-alpha-D-mannose(2-) + phosphate  (cytosol)
   Genes: Brachyspira_aalborgi_PC390II__.RAST.CDS.2134
   Rhea 12908; KEGG R00883; MetaNetX MNXR101376

8. GDP-D-Mannose Dehydratase (GMAND), EC 4.2.1.47
   GDP-alpha-D-mannose(2-) → GDP-4-dehydro-6-deoxy-alpha-D-mannose(2-) + H2O  (cytosol)
   Genes: Brachyspira_aalborgi_PC390II__.RAST.CDS.1401
   Rhea 23823; KEGG R00888; MetaNetX MNXR100377

9. GDP-L-Fucose Synthase (GFUCS), EC 1.1.1.271
   GDP-4-dehydro-6-deoxy-alpha-D-mannose(2-) + H+ + NADPH → GDP-L-fucose(2-) + NADP+  (cytosol)
   Genes: Brachyspira_aalborgi_PC390II__.RAST.CDS.1402
   Rhea 18888; KEGG R05692; MetaNetX MNXR100108

Genes: Brachyspira_aalborgi_PC390II__.RAST.CDS.1106, Brachyspira_aalborgi_PC390II__.RAST.CDS.1538, Brachyspira_aalborgi_PC390II__.RAST.CDS.1098, Brachyspira_aalborgi_PC390II__.RAST.CDS.1402, Brachyspira_aalborgi_PC390II__.RAST.CDS.1401, Brachyspira_aalborgi_PC390II__.RAST.CDS.329, Brachyspira_aalborgi_PC390II__.RAST.CDS.2134, Brachyspira_aalborgi_PC390II__.RAST.CDS.320, Brachyspira_aalborgi_PC390II__.RAST.CDS.2319, Brachyspira_aalborgi_PC390II__.RAST.CDS.23